EMBL GEMs Aequorivita vladivostokensis KMM 3516: Inorganic Ion Transport and Metabolism
Organism: Aequorivita vladivostokensis KMM 3516
22 reactions and 14 genes.
The model file names no subsystems; reactions are grouped by the subsystem or pathway that their identifiers have in BiGG, VMH, KEGG or MetaCyc, so a group may be only a fragment of its pathway.

- Arsenate + 2 Reduced glutathione → Arsenite + Oxidized glutathione + H2O in the cytosol. Arsenate reductase (EC 1.20.4.1), encoded by WP_045079420.1.
- Calcium [cytosol] + Sodium [periplasm] ⇌ Sodium [cytosol] + Calcium [periplasm]. Calcium / sodium antiporter (1:1), encoded by WP_045080667.1.
- Cadmium [periplasm] → Cadmium [cytosol]. Cadmium (+2) transport in via permease (no H+), no gene assigned.
- H+ [cytosol] + 2 Chloride [periplasm] → 2 Chloride [cytosol] + H+ [periplasm]. Chloride transport out via proton antiport (2:1) (periplasm), encoded by WP_045078900.1.
- ATP [cytosol] + Co2+ [cytosol] + H2O [cytosol] → ADP [cytosol] + H+ [cytosol] + Phosphate [cytosol] + Co2+ [periplasm]. Cobalt (Co+2) ABC transporter (periplasm), encoded by WP_045079536.1.
- 4 Cu+ + 4 H+ + O2 → 4 Cu2+ + 2 H2O in the periplasm. Cuprous Oxidase (Cu+1) (EC 1.16.3), encoded by WP_045079552.1.
- Cu2+ [periplasm] → Cu2+ [cytosol]. Copper transport in via permease (no H+), no gene assigned.
- Reduced FMN + Methanesulfonate + O2 → Formaldehyde + FMN + H+ + H2O + Sulfite in the cytosol. FMNH2-dependent monooxygenase (methanesulfonate) (EC 1.14.14.5), no gene assigned.
- ATP [cytosol] + H2O [cytosol] + Fe2+ [periplasm] → ADP [cytosol] + Fe2+ [cytosol] + H+ [cytosol] + Phosphate [cytosol]. Iron (II) transport via ABC system (periplasm), encoded by WP_045079161.1.
- ATP [cytosol] + H2O [cytosol] + Fe-enterobactin [periplasm] → ADP [cytosol] + Fe-enterobactin [cytosol] + H+ [cytosol] + Phosphate [cytosol]. Fe-enterobactin transport via ABC system (periplasm) (EC 3.6.3.34), no gene assigned.
- 2 Fe-enterobactin + Reduced FMN → 2 Enterochelin + 2 Fe2+ + FMN + 2 H+ in the cytosol. Fe-enterobactin reduction (Fe(III)-unloading), no gene assigned.
- Enterochelin [periplasm] + H+ [periplasm] → H+ [cytosol] + Enterochelin [extracellular space]. Enterochelin transport (secretion periplasm), no gene assigned.
- 4 Fe2+ + 4 H+ + O2 → 4 Fe3+ + 2 H2O in the periplasm. Ferroxidase (EC 1.16.3.1), encoded by WP_045079552.1.
- H+ [periplasm] + Potassium [periplasm] → H+ [cytosol] + Potassium [cytosol]. Potassium transport in via proton symport (periplasm), encoded by WP_045080754.1 or WP_045081568.1 or (WP_045080753.1 and WP_045080754.1).
- ATP [cytosol] + H2O [cytosol] + Magnesium [periplasm] → ADP [cytosol] + H+ [cytosol] + Magnesium [cytosol] + Phosphate [cytosol]. Magnesium (Mg+2) ABC transporter (ubtake, periplasm) (EC 3.6.3.2), encoded by WP_045078871.1 or WP_045080077.1.
- Sodium [cytosol] + H+ [periplasm] → H+ [cytosol] + Sodium [periplasm]. Sodium transport out via proton antiport (cytoplasm to periplasm), encoded by WP_045080365.1.
- Ammonium [periplasm] ⇌ Ammonium [cytosol]. Ammonia reversible transport (periplasm), spontaneous (no gene).
- H+ [periplasm] + Nitrite [periplasm] ⇌ H+ [cytosol] + Nitrite [cytosol]. Nitrite transport in via proton symport, reversible (periplasm), encoded by WP_045080872.1.
- O2 [periplasm] ⇌ O2 [cytosol]. O2 transport via diffusion (periplasm), spontaneous (no gene).
- H+ [periplasm] + Sulfate [periplasm] → H+ [cytosol] + Sulfate [cytosol]. Sulfate transport in via proton symport (periplasm to cytoplasm), no gene assigned.
- ATP [cytosol] + H2O [cytosol] + Zinc [cytosol] → ADP [cytosol] + H+ [cytosol] + Phosphate [cytosol] + Zinc [periplasm]. Zinc (Zn+2) ABC transporter, efflux (periplasm) (EC 3.6.3.5), encoded by WP_045081064.1.
- Zinc [periplasm] → Zinc [cytosol]. Zinc transport in via permease (no H+), no gene assigned.